Ttf2
Organism: Rattus norvegicus (translated from human by orthology)
Identifier: A0A0G2K8A6

Regulation collected from pathway and interaction resources:
Myc (Myc proto-oncogene protein) activates Ttf2 [SPIKE; PMID 17093053]
Signalling regulators without a cited paper, each activates Ttf2: Prkaca [KEGG, PhosphoNetworks, Wang]; Prkca [KEGG]; Tgfbr2 [Wang]
A0A0G2JSI8 regulates transcription of Ttf2 [HTRIdb; PMID 20610535]
E2f4 regulates transcription of Ttf2 [HTRIdb, PAZAR, ReMap, DoRothEA confidence B; PMID 17531812]
Foxp3 regulates transcription of Ttf2 [HTRIdb; PMID 20554955]
Binding partners, no direction known: A6HEJ9 [HINT, HPRD, HuRI; PMID 12927788]; A6HRR6 [KEGG]; Clpb [HINT, HPRD, Lit-BM-17; PMID 12927788, 33961781, 26186194]; Drap1 [HPRD, SPIKE; PMID 12927788, 16713569]; Matr3 [HPRD, SPIKE; PMID 12927788, 16713569]; Skil [HPRD, SPIKE; PMID 15231748]; Smad1 [HPRD, SPIKE; PMID 15231748]; Smad7 [HPRD, SPIKE; PMID 15231748]